Phototransduction - fly - Phyllostomus hastatus (greater spear-nosed bat)
KEGG pathway phas04745
Organism: Phyllostomus hastatus (greater spear-nosed bat) (Eukaryotes > Animals > Mammals > Chiroptera)
Derived from the reference map by orthology, which does not show that the pathway is active here.
Class: Organismal Systems > Sensory system

## Interactions and regulation (reference wiring, genes placed by orthology)
  Key: -> activation, -| inhibition, => induced expression, =| repressed expression, --- binding, -+- dissociation, ..> indirect effect, -/- lost interaction, ... state change.
  CALM1 group (CALM1, CALML4, CALM2, CALM3, CALML3, CALML6, 123821009 [CALM], 123831240 [CALM]) --- MYO3B/MYO3A
  MYO3B/MYO3A --- ACTB/ACTG1
  GNG13/123819693 [GNAQ] -> PLCB2 group (PLCB2, PLCB1, PLCB4, PLCB3)
  PLCB2 group -> Diacylglycerol; D-myo-Inositol 1,4,5-trisphosphate
  Diacylglycerol -> PRKCA
  PRKCA -> TRPC4 (phosphorylation)
  D-myo-Inositol 1,4,5-trisphosphate -> ITPR1
  Arachidonate -> TRPC4
  Calcium cation -> PRKCA
  Calcium cation --- CALM1 group
  Calcium cation ..> TRPC4

## Genes
  GRK3 (123820806): beta-adrenergic receptor kinase 2 [K00910; EC 2.7.11.15]
  GRK2 (123829489): beta-adrenergic receptor kinase 1 [K00910; EC 2.7.11.15]
  CALM1 (123808002): calmodulin-1 [K02183]
  CALML4 (123808036): calmodulin-like protein 4 isoform X1 [K02183]
  CALM2 (123811737): calmodulin-2 [K02183]
  123821009: calmodulin-1-like [K02183]
  CALM3 (123823025): calmodulin-3 [K02183]
  CALML3 (123831226): calmodulin-like protein 3 [K02183]
  123831240: calmodulin-like [K02183]
  CALML6 (123831845): calmodulin-like protein 6 isoform X1 [K02183]
  PRKCA (123817558): protein kinase C alpha type [K02677; EC 2.7.11.13]
  CAMK2A (123806400): calcium/calmodulin-dependent protein kinase type II subunit alpha isoform X1 [K04515; EC 2.7.11.17]
  CAMK2B (123811379): calcium/calmodulin-dependent protein kinase type II subunit beta isoform X1 [K04515; EC 2.7.11.17]
  CAMK2D (123813723): calcium/calmodulin-dependent protein kinase type II subunit delta isoform X1 [K04515; EC 2.7.11.17]
  CAMK2G (123821027): calcium/calmodulin-dependent protein kinase type II subunit gamma isoform X1 [K04515; EC 2.7.11.17]
  GNG13 (123825394): guanine nucleotide-binding protein G(I)/G(S)/G(O) subunit gamma-13 isoform X1 [K04547]
  123819693: guanine nucleotide-binding protein G(q) subunit alpha [K04634]
  ITPR1 (123830469): inositol 1,4,5-trisphosphate receptor type 1 isoform X1 [K04958]
  TRPC4 (123818825): transient receptor potential cation channel subfamily C member 4 [K04967]
  ACTB (123807437): actin, cytoplasmic 1 [K05692]
  ACTG1 (123816905): actin, cytoplasmic 2 [K05692]
  PLCB2 (123808665): 1-phosphatidylinositol 4,5-bisphosphate phosphodiesterase beta-2 isoform X1 [K05858; EC 3.1.4.11]
  PLCB1 (123814755): 1-phosphatidylinositol 4,5-bisphosphate phosphodiesterase beta-1 isoform X1 [K05858; EC 3.1.4.11]
  PLCB4 (123814917): 1-phosphatidylinositol 4,5-bisphosphate phosphodiesterase beta-4 isoform X1 [K05858; EC 3.1.4.11]
  PLCB3 (123829335): 1-phosphatidylinositol 4,5-bisphosphate phosphodiesterase beta-3 [K05858; EC 3.1.4.11]
  MYO3B (123806952): myosin-IIIb [K08834; EC 2.7.11.1]
  MYO3A (123831252): myosin-IIIa [K08834; EC 2.7.11.1]
  DAGLB (123810453): sn1-specific diacylglycerol lipase [K13806; EC 3.1.1.116]
  DAGLA (123829572): sn1-specific diacylglycerol lipase [K13806; EC 3.1.1.116]
  PPEF1 (123830087): serine\/threonine-protein phosphatase with EF-hands 1 [K13807; EC 3.1.3.16]
  PPEF2 (123831010): serine\/threonine-protein phosphatase with EF-hands 2 isoform X1 [K13807; EC 3.1.3.16]
